# Carbapenem biosynthesis - Kwoniella shandongensis
KEGG pathway ksn00332
Organism: Kwoniella shandongensis (Eukaryotes > Fungi > Basidiomycetes > Tremellomycetes)
Genes are placed on KEGG's reference pathway by orthology. The organism may not use every step.
Only part of this genome's gene assignments is listed here.
Class: Metabolism > Biosynthesis of other secondary metabolites

Carbapenems are broad-spectrum beta-lactam antibiotics, which are often considered as the antibiotics of last resort. A naturally occurring carbapenem, thienamycin, was first discovered in Streptomyces cattleya. This diagram shows how a simple carbapenem, carbapenem-3-carboxylate, is synthesized from malonyl-CoA and pyrroline-5-carboxylate. For structurally complex carbapenems, such as thienamycin, olivanic acid, epi-thienamycin and carbapenems of the OA-6129 group, uncertainty remains about the mechanism and timing for the inversion of the C-5 carbapenam bridgehead, the desaturation of the C-2/C-3 bond and the attachment of the C-2 and C-6 side chains.

Reactions:
  L-Glutamate => L-Glutamyl 5-phosphate. ATP + L-Glutamate <=> ADP + L-Glutamyl 5-phosphate (R00239, EC 2.7.2.11). Catalysed by glutamate 5-kinase: CI109_100771 (43590347).
  L-Glutamyl 5-phosphate => L-Glutamate 5-semialdehyde. L-Glutamate 5-semialdehyde + Orthophosphate + NADP+ <=> L-Glutamyl 5-phosphate + NADPH + H+ (R03313, EC 1.2.1.41). Catalysed by glutamate-5-semialdehyde dehydrogenase: CI109_104900 (43591909).
